A KEGG organism pathway
Organism: Paraconexibacter antarcticus (Prokaryotes > Bacteria > Actinomycetota > Paraconexibacter)
Projected from a reference pathway through KEGG orthologs, so not all of it need apply to this organism.

## Reactions
* L-Glutamate => L-Glutamyl 5-phosphate. ATP + L-Glutamate <=> ADP + L-Glutamyl 5-phosphate (R00239, EC 2.7.2.11). Catalysed by glutamate 5-kinase: proB (NBH00_13555).
* L-Glutamyl 5-phosphate => L-Glutamate 5-semialdehyde. L-Glutamate 5-semialdehyde + Orthophosphate + NADP+ <=> L-Glutamyl 5-phosphate + NADPH + H+ (R03313, EC 1.2.1.41). Catalysed by glutamate-5-semialdehyde dehydrogenase: NBH00_13595.

The pathway described above: Carbapenem biosynthesis - Paraconexibacter antarcticus
KEGG pathway parn00332
Class: Metabolism > Biosynthesis of other secondary metabolites
